Ligand: CLU
Organism: Macaca mulatta

Receptors in cell-cell communication lists:
- LRP2: listed by ConnectomeDB2025; inferred from the human pair; PMID 11772027, 7768901
- LRP8: listed by ConnectomeDB2025; inferred from the human pair; PMID 24381170
- PLXNA4: listed by ConnectomeDB2025; inferred from the human pair; PMID 27378688
- TREM2: listed by ConnectomeDB2025; inferred from the human pair; PMID 27477018
- VLDLR: listed by ConnectomeDB2025; inferred from the human pair; PMID 24381170